Organism: Vagococcus elongatus. Proteins placed by automatic annotation (unreviewed entries).

Sub-pathway: UDP-N-acetyl-alpha-D-glucosamine from N-acetyl-alpha-D-glucosamine 1-phosphate
Step 1 of 1: UDP-N-acetylglucosamine diphosphorylase (EC 2.7.7.23); glucosamine-1-phosphate N-acetyltransferase (EC 2.3.1.157). Genes: glmU (CBF29_04055, A0A430B164)
  N-acetyl-alpha-D-glucosamine 1-phosphate + UTP + H(+) = UDP-N-acetyl-alpha-D-glucosamine + diphosphate [RHEA:13509]
  alpha-D-glucosamine 1-phosphate + acetyl-CoA = N-acetyl-alpha-D-glucosamine 1-phosphate + CoA + H(+) [RHEA:13725]

Pathway: UDP-N-acetyl-alpha-D-glucosamine biosynthesis (nucleotide-sugar biosynthesis) in Vagococcus elongatus.
